A KEGG organism pathway
Organism: Rouxiella badensis subsp. acadiensis (Prokaryotes > Bacteria > Enterobacteria > Rouxiella)
Projected from a reference pathway through KEGG orthologs, so not all of it need apply to this organism.

Reactions:
Benzyl alcohol => Benzaldehyde. Benzyl alcohol + NAD+ <=> Benzaldehyde + NADH + H+ (R01763, EC 1.1.1.90). Catalysed by aryl-alcohol dehydrogenase: H2866_14060.
4-Methylcatechol => 3-Methyl-cis,cis-hexadienedioate. 4-Methylcatechol + Oxygen <=> 3-Methyl-cis,cis-hexadienedioate (R05299, EC 1.13.11.1). Catalysed by catechol 1,2-dioxygenase: catA (H2866_19725).
3-Methyl-cis,cis-hexadienedioate => 4-Methylmuconolactone. 4-Methylmuconolactone <=> 3-Methyl-cis,cis-hexadienedioate (R05300, EC 5.5.1.1). Catalysed by muconate cycloisomerase: H2866_19715.
3-Methyl-cis,cis-hexadienedioate <=> 3-Methylmuconolactone (R09229, EC 5.5.1.1). Catalysed by muconate cycloisomerase: H2866_19715.
3-Chloro-2-methyldienelactone => 3-Chloro-2-methylmaleylacetate. 3-Chloro-2-methyldienelactone + H2O <=> 3-Chloro-2-methylmaleylacetate (R09220, EC 3.1.1.45). Catalysed by carboxymethylenebutenolidase: H2866_00665, H2866_09235.
2-Chloro-5-methyl-cis-dienelactone => 2-Chloro-5-methylmaleylacetate. 2-Chloro-5-methyl-cis-dienelactone + H2O <=> 2-Chloro-5-methylmaleylacetate (R09222, EC 3.1.1.45). Catalysed by carboxymethylenebutenolidase: H2866_00665, H2866_09235.

Name of this pathway: Toluene degradation - Rouxiella badensis subsp. acadiensis
KEGG pathway rbad00623
Class: Metabolism > Xenobiotics biodegradation and metabolism
